Organism: Borreliella garinii PBr. Proteins placed by automatic annotation (unreviewed entries).

Member: tRNA-guanosine(34) preQ1 transglycosylase (EC 2.4.2.29). Genes: tgt (BGAPBR_0838, B7XTS2)
  7-aminomethyl-7-carbaguanine + guanosine(34) in tRNA = 7-aminomethyl-7-carbaguanosine(34) in tRNA + guanine [RHEA:24104]
Member: S-adenosylmethionine:tRNA ribosyltransferase-isomerase (EC 2.4.99.17). Genes: queA (BGAPBR_0022, B7XTB2)
  7-aminomethyl-7-carbaguanosine(34) in tRNA + S-adenosyl-L-methionine = epoxyqueuosine(34) in tRNA + adenine + L-methionine + 2 H(+) [RHEA:32155]

Pathway: tRNA-queuosine biosynthesis (trna modification) in Borreliella garinii PBr.
